lysine degradation III

Organism: Zea mays Tzi8
Source: MaizeGDB_E2P2_Tzi8 E2P2 pathway table (computationally predicted pathway/genome database)

Reactions in order:
1. L-lysine + 2-oxoglutarate + NADPH + H+ => H2O + NADP+ + L-saccharopine (EC 1.5.1.8; 1.5.1.8-RXN)
   no enzyme is linked to this step in the database
2. L-saccharopine + H2O + NAD+ => L-glutamate + (S)-2-amino-6-oxohexanoate + NADH + H+ (EC 1.5.1.9; 1.5.1.9-RXN)
   enzyme: saccharopine dehydrogenase (NAD(+), L-glutamate-forming), encoded by Zm00042ab049440, Zm00042ab132850, Zm00042ab200930, Zm00042ab267900
3. H2O + (S)-2-amino-6-oxohexanoate + NAD+ => 2 H+ + L-2-aminoadipate + NADH (EC 1.2.1.31; ALLYSINE-DEHYDROG-RXN)
   enzyme: L-aminoadipate-semialdehyde dehydrogenase, encoded by Zm00042ab396340
4. L-2-aminoadipate + 2-oxoglutarate => L-glutamate + 2-oxoadipate (EC 2.6.1.39; 2-AMINOADIPATE-AMINOTRANSFERASE-RXN)
   no enzyme is linked to this step in the database
5. 2-oxoadipate + NAD+ + coenzyme A => CO2 + NADH + glutaryl-CoA (EC 1.2.1; 2-KETO-ADIPATE-DEHYDROG-RXN)
   no enzyme is linked to this step in the database
6. glutaryl-CoA + phosphate + ADP => coenzyme A + glutarate + ATP (EC 6.2.1; RXNQT-1)
   no enzyme is linked to this step in the database
7. glutarate + an oxidized electron carrier => (E)-glutaconate + a reduced two electron carrier (EC 1.3; RXNQT-2)
   no enzyme is linked to this step in the database
8. (E)-glutaconate + H2O => (R)-2-hydroxyglutarate (EC 4.2.1; RXNQT-3)
   no enzyme is linked to this step in the database
9. (R)-2-hydroxyglutarate + an oxidized electron carrier => 2-oxoglutarate + a reduced two electron carrier (EC 1.1.99.39; RXN-14932)
   enzyme: D-2-hydroxyglutarate dehydrogenase, encoded by Zm00042ab315810

Genes (6): Zm00042ab049440, Zm00042ab132850, Zm00042ab200930, Zm00042ab267900, Zm00042ab396340, Zm00042ab315810

Identifier: PWYQT-1
Pathway class: L-lysine Degradation
Evidence in the reference record: experimental
References: PMID 20501910, 23718121, 19586914, 24561575, 21296880

Summary (from the reference record of this pathway):
This pathway shares beginning steps with lysine degradation II up to the molecule glutaryl-CoA. In lysine degradation II crotonyl-CoA is subsequently generated from (E)-glutaconyl-CoA by enzyme EC 4.1.1.70. However, no such enzyme is known from plants. Recent studies in Arabidopsis instead showed that degradation of lysine leads to the generation of D-2-hydroxyglutarate [PMID 23718121, 20501910, 24561575], which was subsequently converted to 2-oxoglutarate (shown in this pathway) by a known enzyme D-2-hydroxyglutarate dehydrogenase [PMID 19586914, 21296880]. The pathway starts in the cytosol and requires an unknown mitochondrial membrane transporter. The Arabidopsis mitochondrial D-2-hydroxyglutarate dehydrogenase is stereospecific. It is a homodimer, contains one FAD per monomer [PMID 19586914]. An electron acceptor is needed for the enzyme activity. The purified enzyme had no activity with NAD(P) or cytochrome c [PMID 19586914]. The in-vivo electron acceptor is the ETF-ETFQO complex located at the mitochondrial inner membrane which then pass the electron onto the respiratory chain. The product 2-oxoglutarate enters the TCA cycle.
